# Penicillin and cephalosporin biosynthesis - Clostridium gelidum
KEGG pathway cgel00311
Organism: Clostridium gelidum (Prokaryotes > Bacteria > Clostridia > Clostridium)
Projected from a reference pathway through KEGG orthologs, so not all of it need apply to this organism.
Class: Metabolism > Biosynthesis of other secondary metabolites

Reactions:
  Penicillin => 6-Aminopenicillanate. Penicillin + H2O <=> Carboxylate + 6-Aminopenicillanate (R02170, EC 3.5.1.11). Catalysed by penicillin V amidase: psyc5s11_34340.
  Penicillin => Penicilloic acid. Penicillin + H2O <=> Penicilloic acid (R06363, EC 3.5.2.6). Catalysed by beta-lactamase class A: psyc5s11_44170.
